Roseitalea-porphyridii (paromita98/RECONSTRUCTION-OF-GENOME-SCALE-METABOLIC-MODEL): Fe(II) oxidation
Organism: Roseitalea porphyridii
8 reactions and 11 genes.

- H+ + NADH + 2-Demethylmenaquinone 8 → NAD + 2-Demethylmenaquinol 8 in the cytosol. quinone reductase (EC 1.6.5.2), encoded by NZ_CP036532_1_1656497_1657093.
- 2 Cytochrome c3+ [extracellular space] + Ubiquinol-8 [extracellular space] → 2 H+ [cytosol] + 2 Cytochrome c2+ [extracellular space] + Ubiquinone-8 [extracellular space]. ubiquinol---cytochrome-c reductase (EC 7.1.1.8, 1.10.2.2), encoded by NZ_CP036532_1_2834239_2833064.
- 4 H+ + O2 + 4 Cytochrome c2+ → 2 H2O + 4 Cytochrome c3+ in the cytosol. Ferrocytochrome-c:oxygen oxidoreductase (EC 1.9.3.1), encoded by (NZ_CP036532_1_1002372_1003976 or NZ_CP036532_1_2460455_2462020 or NZ_CP036532_1_590749_589046) and NZ_CP036532_1_1005845_1006720 and NZ_CP036532_1_2462137_2462811.
- 2 Cytochrome c3+ + QH2 → 2 H+ + 2 Cytochrome c2+ + Q in the cytosol. Ubiquinol:ferricytochrome-c oxidoreductase (EC 7.1.1.8, 1.10.2.2), encoded by NZ_CP036532_1_2834239_2833064.
- H+ [cytosol] + 2 Cytochrome c3+ [cytosol] + mql7 [cytosol] ⇌ 2 Cytochrome c2+ [cytosol] + 3 H+ [extracellular space] + Menaquinone 7 [cytosol]. cytochrome-c reductase (menaquinol 7: 3 protons) (EC 7.1.1.8, 1.10.2.2), encoded by NZ_CP036532_1_2834239_2833064.
- H+ + NADH + Menaquinone 7 → NAD + mql7 in the cytosol. quinone reductase (EC 1.6.5.2), encoded by NZ_CP036532_1_1656497_1657093.
- H+ + NADH + Q → NAD + QH2 in the cytosol. NADH:ubiquinone oxidoreductase (EC 1.6.5.9), encoded by (NZ_CP036532_1_1496983_1498158 or NZ_CP036532_1_937490_938635) and NZ_CP036532_1_1502070_1503071 and NZ_CP036532_1_1506993_1508105.
- 2 Cytochrome c3+ [cytosol] + Ubiquinol-8 [cytosol] → 2 Cytochrome c2+ [cytosol] + 2 H+ [extracellular space] + Ubiquinone-8 [cytosol]. cytochrome-c reductase (ubiquinol8: 4 protons translocated) (EC 7.1.1.8, 1.10.2.2), encoded by NZ_CP036532_1_2834239_2833064.

Genes: NZ_CP036532_1_1002372_1003976, NZ_CP036532_1_2460455_2462020, NZ_CP036532_1_590749_589046, NZ_CP036532_1_1005845_1006720, NZ_CP036532_1_2462137_2462811, NZ_CP036532_1_1656497_1657093, NZ_CP036532_1_2834239_2833064, NZ_CP036532_1_1496983_1498158, NZ_CP036532_1_937490_938635, NZ_CP036532_1_1502070_1503071, NZ_CP036532_1_1506993_1508105